Organism: Aromatoleum tolulyticum. Proteins placed by automatic annotation (unreviewed entries).

Sub-pathway: protoheme from protoporphyrin-IX
Step 1 of 1: protoporphyrin ferrochelatase (EC 4.98.1.1); coproporphyrin ferrochelatase (EC 4.99.1.9). Genes: hemH (SAMN05421829_103156, A0A1N6RAQ6)
  heme b + 2 H(+) = protoporphyrin IX + Fe(2+) [RHEA:22584]
  Fe-coproporphyrin III + 2 H(+) = coproporphyrin III + Fe(2+) [RHEA:49572]

Not placed at a step:
Other members. Genes: SAMN05421829_104149 (A0A1N6SMN6)

Pathway: protoheme biosynthesis (porphyrin-containing compound metabolism) in Aromatoleum tolulyticum.
